Organism: Shigella dysenteriae Sd197. Proteins placed by automatic annotation (unreviewed entries).

Member. Genes: hypF (SDY_2909, Q32CL6)
  C-terminal L-cysteinyl-[HypE protein] + carbamoyl phosphate + ATP + H2O = C-terminal S-carboxamide-L-cysteinyl-[HypE protein] + AMP + phosphate + diphosphate + H(+) [RHEA:55636]
Other members. Genes: hybG (SDY_3083, Q32C56), hypC (SDY_2925, Q32CK3)

Pathway: [NiFe] hydrogenase maturation (protein modification) in Shigella dysenteriae Sd197.
